1686285.3 (emmamglass/ProbioticsAndWomensHealth): alpha-Linolenic acid metabolism
Organism: Leucobacter massiliensis
6 reactions and 4 genes.
The model file names no subsystems; reactions are grouped by the subsystem or pathway that their identifiers have in BiGG, VMH, KEGG or MetaCyc, so a group may be only a fragment of its pathway.
The model names genes by KEGG entries, such as ltr:EVS81_12475. These are probably homologs, not this organism's own genes.

1. rxn07686 (rxn07686_c), EC 1.3.3.6
   OPC4-CoA + FAD <=> trans-2-Enoyl-OPC4-CoA + FADH2  (cytosol)
   Genes: ltr:EVS81_12475

2. rxn07678 (rxn07678_c), EC 1.3.3.6
   OPC8-CoA + FAD <=> trans-2-Enoyl-OPC8-CoA + FADH2  (cytosol)
   Genes: ltr:EVS81_12475

3. rxn07682 (rxn07682_c), EC 1.3.3.6
   OPC6-CoA + FAD <=> trans-2-Enoyl-OPC6-CoA + FADH2  (cytosol)
   Genes: ltr:EVS81_12475

4. rxn07689 (rxn07689_c), EC 2.3.1.16
   (+)-7-Isojasmonic acid CoA + Acetyl-CoA <=> 3-Oxo-OPC4-CoA + CoA  (cytosol)
   Genes: leu:Leucomu_07785 or mprt:ET475_03625 or nbe:Back2_20380

5. rxn07681 (rxn07681_c), EC 2.3.1.16
   OPC6-CoA + Acetyl-CoA <=> 3-Oxo-OPC8-CoA + CoA  (cytosol)
   Genes: leu:Leucomu_07785 or mprt:ET475_03625 or nbe:Back2_20380

6. rxn07685 (rxn07685_c), EC 2.3.1.16
   OPC4-CoA + Acetyl-CoA <=> 3-Oxo-OPC6-CoA + CoA  (cytosol)
   Genes: leu:Leucomu_07785 or mprt:ET475_03625 or nbe:Back2_20380

Genes: ltr:EVS81_12475, leu:Leucomu_07785, mprt:ET475_03625, nbe:Back2_20380